Organism: Arabidopsis lyrata
Source: PlantRegMap
Method: promoter motif matches that lie in conserved elements or pass the FunTFBS conservation filter

Targets with a functional binding site (FunTFBS) (16):
472900, 475952, 919270, 471744, 492634, 479266, 474224, 311954, 932652, 358861, 949038, 483497, 325150, 924960, 932125, 495855

Targets with a motif in a conserved element (54):
312922, 332994, 335160, 337558, 339748, 353119, 359293, 470923, 471678, 471740, 472616, 473964, 474388, 475560, 475606, 476167, 476229, 476384, 476624, 476681, 478379, 478871, 480426, 480475, 481149,
482707, 483444, 483592, 484617, 485991, 488121, 488241, 488886, 489414, 490075, 490808, 491902, 492898, 493279, 495856, 908062, 913385, 914585, 919269, 921879, 922635, 925797, 926721, 927083, 935881,
940917, 946320, 948695, 950837

Regulon: 494245 targets
